L-lysine biosynthesis via DAP pathway in Streptomyces lydicamycinicus

Class: Amino-acid biosynthesis. Proteins placed by automatic annotation (unreviewed entries).

Sub-pathway: (S)-tetrahydrodipicolinate from L-aspartate
Step 1 of 4: aspartate kinase (EC 2.7.2.4). Genes: ask (TPA0598_02_02270, A0A0P4R2G7)
  L-aspartate + ATP = 4-phospho-L-aspartate + ADP [RHEA:23776]
Step 2 of 4: aspartate-semialdehyde dehydrogenase (EC 1.2.1.11). Genes: asd (TPA0598_02_02260, A0A0P4R3B0), asd (TPA0598_04_05660, A0A0P4R8M2)
  L-aspartate 4-semialdehyde + phosphate + NADP(+) = 4-phospho-L-aspartate + NADPH + H(+) [RHEA:24284]
Step 3 of 4: 4-hydroxy-tetrahydrodipicolinate synthase (EC 4.3.3.7). Genes: dapA (TPA0598_01_11330, A0A0P4R281), dapA (TPA0598_11_01010, A0A0P4RGV6)
  L-aspartate 4-semialdehyde + pyruvate = (2S,4S)-4-hydroxy-2,3,4,5-tetrahydrodipicolinate + H2O + H(+) [RHEA:34171]
Step 4 of 4: 4-hydroxy-tetrahydrodipicolinate reductase (EC 1.17.1.8). Genes: dapB (TPA0598_01_11280, A0A0P4R1R4)
  (S)-2,3,4,5-tetrahydrodipicolinate + NADP(+) + H2O = (2S,4S)-4-hydroxy-2,3,4,5-tetrahydrodipicolinate + NADPH + H(+) [RHEA:35331]
  (S)-2,3,4,5-tetrahydrodipicolinate + NAD(+) + H2O = (2S,4S)-4-hydroxy-2,3,4,5-tetrahydrodipicolinate + NADH + H(+) [RHEA:35323]

Sub-pathway: LL-2,6-diaminopimelate from (S)-tetrahydrodipicolinate (succinylase route)
Step 1 of 3: 2,3,4,5-tetrahydropyridine-2,6-dicarboxylate N-succinyltransferase (EC 2.3.1.117). Genes: dapD (TPA0598_11_01030, A0A0P4RHD6)
  (S)-2,3,4,5-tetrahydrodipicolinate + succinyl-CoA + H2O = (S)-2-succinylamino-6-oxoheptanedioate + CoA [RHEA:17325]

Sub-pathway: DL-2,6-diaminopimelate from LL-2,6-diaminopimelate
Step 1 of 1: diaminopimelate epimerase (EC 5.1.1.7). Genes: dapF (TPA0598_08_05780, A0A0N7YMI0)
  (2S,6S)-2,6-diaminopimelate = meso-2,6-diaminopimelate [RHEA:15393]

Sub-pathway: L-lysine from DL-2,6-diaminopimelate
Step 1 of 1: diaminopimelate decarboxylase (EC 4.1.1.20). Genes: lysA (TPA0598_02_03940, A0A0N7YKW6), lysA (TPA0598_01_07670, A0A0P4R1D4)
  meso-2,6-diaminopimelate + H(+) = L-lysine + CO2 [RHEA:15101]
